D-alanine biosynthesis in Parafilimonas terrae

Class: Amino-acid biosynthesis. Proteins placed by automatic annotation (unreviewed entries).

Sub-pathway: D-alanine from L-alanine
Step 1 of 1: alanine racemase (EC 5.1.1.1). Genes: SAMN05444277_103208 (A0A1I5UDF0)
  L-alanine = D-alanine [RHEA:20249]
